Organism: Lactuca sativa
Source: MapMan bin assignment (PLAZA 5.0)

Genes assigned to this bin (2):
- Lsat_1_v5_gn_8_126900
- Lsat_1_v5_gn_9_69161

MapMan bin: Nucleotide metabolism > purines > ribonucleotide (RN) anabolism > phosphoribosyldiphosphate 5-amidotransferase
Identifier: 6.1.1.1
Parent bin: Nucleotide metabolism > purines > ribonucleotide (RN) anabolism
